FMN biosynthesis in Microbotryum intermedium

Class: Cofactor biosynthesis. Proteins placed by automatic annotation (unreviewed entries).

Other members. Genes: BQ2448_5538 (A0A238EYC3)
